Alpha-ribazole biosynthesis in Rheinheimera mesophila

Class: Nucleoside biosynthesis. Proteins placed by automatic annotation (unreviewed entries).

Sub-pathway: alpha-ribazole from 5,6-dimethylbenzimidazole
Step 1 of 2: nicotinate-nucleotide--dimethylbenzimidazole phosphoribosyltransferase (EC 2.4.2.21). Genes: cobT (EIK76_15210, A0A3P3QFQ1)
  5,6-dimethylbenzimidazole + nicotinate beta-D-ribonucleotide = alpha-ribazole 5'-phosphate + nicotinate + H(+) [RHEA:11196]
